Organism: Candidatus Hepatoplasma crinochetorum Av, genome GCF_000582535.1 (Mycoplasmota); 2 of 12 orthologous groups of one pathway present.

- RibF1, FAD synthase (COG0196; EC 2.7.7.2): X271_RS00925 (WP_025208594.1, 303 aa)
- RibL, FAD synthase (COG0615; EC 2.7.7.2): X271_RS00265 (WP_025208472.1, 142 aa), X271_RS03065 (WP_128571616.1, 221 aa)
Not found in this genome: ribA (COG0807), gch3 (COG2429), ArfB (COG1402), RibD1 (COG0117), RibD2 (COG1985), RibB (COG0108), RibE (COG0054), RibC (COG0307), RibCA (COG1731), RifK (COG1339)

Pathway or system: Riboflavin/FAD biosynthesis.
